Acetyl-CoA biosynthesis in Aspergillus calidoustus

Class: Metabolic intermediate biosynthesis. Proteins placed by automatic annotation (unreviewed entries).

Sub-pathway: acetyl-CoA from acetate
Step 1 of 2: acetate kinase (EC 2.7.2.1). Genes: ASPCAL11165 (A0A0U5CDX5)
  acetate + ATP = acetyl phosphate + ADP [RHEA:11352]
